Gravitropism under normal or artificial gravity environments

Organism: Setaria italica
Source: Plant Reactome R-SIT-9826798; GO: gravitropism (GO:0009630)

Inferred computationally, by protein orthology, from the curated rice pathway; names of forms and residue numbers follow that pathway's proteins.

Part of: Responses to stimuli: abiotic stimuli and stresses
Sub-pathways:
- Regulation of seed germination and coleoptile growth under submergence and normal gravity environment
- Root gravitropism
- Shoot gravitropism: development, growth, and architecture of shoot in response to gravity

Members (sub-pathways included) (134): LOC101752753, LOC101752780, LOC101752791, LOC101752963, LOC101753110, LOC101753150, LOC101753339, LOC101753441, LOC101753515, LOC101753556, LOC101753722, LOC101753980, LOC101754430, LOC101754625, LOC101754996, LOC101755052, LOC101755255, LOC101755337, LOC101755544, LOC101755700, LOC101755919, LOC101755994, LOC101756002, LOC101756207, LOC101756329, LOC101756687, LOC101756919, LOC101757036, LOC101757145, LOC101757582, LOC101757726, LOC101757931, LOC101758111, LOC101758779, LOC101759210, LOC101759338, LOC101759352, LOC101759757, LOC101759783, LOC101760004, LOC101760523, LOC101761401, LOC101761472, LOC101761994, LOC101762476, LOC101762507, LOC101763140, LOC101763655, LOC101763890, LOC101763948, LOC101764126, LOC101765110, LOC101765311, LOC101765663, LOC101766246, LOC101766656, LOC101767117, LOC101767390, LOC101767759, LOC101767786, LOC101768017, LOC101768158, LOC101768441, LOC101768862, LOC101769037, LOC101769087, LOC101769369, LOC101769616, LOC101770120, LOC101770526, LOC101770544, LOC101770805, LOC101770921, LOC101771187, LOC101772815, LOC101772851, LOC101773285, LOC101773321, LOC101773506, LOC101773844, LOC101773874, LOC101773896, LOC101774260, LOC101774314, LOC101774734, LOC101774804, LOC101775238, LOC101775273, LOC101775672, LOC101775787, LOC101775988, LOC101776824, LOC101777020, LOC101777277, LOC101777284, LOC101777489, LOC101777490, LOC101778020, LOC101778660, LOC101779945, LOC101780402, LOC101780674, LOC101781208, LOC101781445, LOC101782004, LOC101782278, LOC101782717, LOC101782795, LOC101783048, LOC101784222, LOC101784407, LOC101784577, LOC101785162, LOC101785561, LOC101785569, LOC101785731, LOC101785828, LOC101785922, LOC101786451, LOC101786587, LOC101786779, LOC101786833, LOC101786898, LOC101786924, LOC106804427, SETIT_004757mg, SETIT_013108mg, SETIT_0132772mg, SETIT_016350mg, SETIT_0233082mg, SETIT_026301mg, SETIT_030829mg, SETIT_038700mg, WAXY
Oryza sativa Japonica Group genes: CPK13, CPK5, RBOHE, RBOHF